Pathway: Lipopolysaccharide biosynthesis - Thermosynechococcus sichuanensis
KEGG pathway tsq00540
Organism: Thermosynechococcus sichuanensis (Prokaryotes > Bacteria > Cyanobacteriota > Thermosynechococcus)
Genes are placed on KEGG's reference pathway by orthology. The organism may not use every step.
Only part of this genome's gene assignments is listed here.
Class: Metabolism > Glycan biosynthesis and metabolism

Lipopolysaccharide (LPS) is the major component of the outer membrane of Gram-negative bacteria consisting of three domains: a hydrophobic anchor called lipid A, a non-repeating core oligosaccharide (OS) and a repetitive glycan polymer called O-antigen or O-polysaccharide (O-PS). The enzymes for the biosynthesis of lipid A are well conserved among Gram-negative bacterial species. The core OS connecting lipid A with O-antigen is divided into inner and outer parts. Five core types, K-12 and R1-R4, are identified in Escherichia coli, with the common inner part composed of Kdo (ketodeoxyoctulosonic acid) and Hep (heptose) residues and the outer part made of various sugar residues. O-antigen is the most variable part used for serotyping of pathogenic Escherichia coli, where about 170 types are known. All three domains are involved in toxicity, pathogenicity, antimicrobial resistance and other activities.

## Reactions
- UDP-N-acetyl-alpha-D-glucosamine => UDP-3-O-(3-hydroxytetradecanoyl)-N-acetylglucosamine. (3R)-3-Hydroxytetradecanoyl-[acyl-carrier protein] + UDP-N-acetyl-alpha-D-glucosamine <=> Acyl-carrier protein + UDP-3-O-(3-hydroxytetradecanoyl)-N-acetylglucosamine (R04567, EC 2.3.1.129). Catalysed by UDP-N-acetylglucosamine acyltransferase: lpxA (D3A95_07520), lpxA (D3A95_10455).
- UDP-3-O-(3-hydroxytetradecanoyl)-D-glucosamine => UDP-2,3-bis(3-hydroxytetradecanoyl)glucosamine. UDP-3-O-(3-hydroxytetradecanoyl)-D-glucosamine + (3R)-3-Hydroxytetradecanoyl-[acyl-carrier protein] <=> UDP-2,3-bis(3-hydroxytetradecanoyl)glucosamine + Acyl-carrier protein (R04550, EC 2.3.1.191). Catalysed by UDP-3-O-[3-hydroxymyristoyl] glucosamine N-acyltransferase: lpxD (D3A95_09395).
- UDP-2,3-bis(3-hydroxytetradecanoyl)glucosamine + Lipid X => Lipid A disaccharide. UDP-2,3-bis(3-hydroxytetradecanoyl)glucosamine + Lipid X <=> UDP + Lipid A disaccharide (R04606, EC 2.4.1.182). Catalysed by lipid-A-disaccharide synthase: lpxB (D3A95_05760).
